A KEGG organism pathway
Organism: Acanthisitta chloris (rifleman) (Eukaryotes > Animals > Birds > Passeriformes)
Projected from a reference pathway through KEGG orthologs, so not all of it need apply to this organism.

Interactions and regulation (reference wiring, genes placed by orthology)
- Calcium cation activates CALML4 group (CALML4, CALM2, 103799168 [CALM], 103803500 [CALM]).
- CALML4 group activates MYLK2 group (MYLK2, MYLK3, MYLK4, 103804271 [MYLK]).
- MYLK2 group activates 103800827 [MYL9] by phosphorylation.
- AGT activates AGTR1.
- AGTR1 activates 103801589 [GNAQ]/103800863 [GNA11].
- 103801589 [GNAQ]/103800863 [GNA11] activates PLA2G12A group (PLA2G12A, PLA2G10, PLA2G12B, PLA2G2D, PLA2G1B, PLA2G4F, PLA2G4B, PLA2G4A, PLA2G6, 103802698 [PLA2G], 103805714 [PLA2G], 103806782 [PLA2G], 103800283 [PLA2G4], 103801366 [PLA2G4], 103801367 [PLA2G4], 103801370 [PLA2G4]) and PLCB1/PLCB4/PLCB2.
- PLA2G12A group activates Arachidonate.
- PLCB1/PLCB4/PLCB2 activates D-myo-Inositol 1,4,5-trisphosphate and Diacylglycerol.
- D-myo-Inositol 1,4,5-trisphosphate activates 103800315 [ITPR1]/103805612 [ITPR2]/103804766 [ITPR3].
- Diacylglycerol activates 103804704 [PRKCA].
- L-Noradrenaline activates ADRA1A/ADRA1B/ADRA1D.
- ADRA1A/ADRA1B/ADRA1D activates 103801589 [GNAQ]/103800863 [GNA11].
- 20-HETE inhibits KCNMB1/KCNMB2/KCNMB4.
- EDN1/103798009 [EDN2] activates EDNRA.
- EDNRA activates 103801589 [GNAQ]/103800863 [GNA11].
- 103801608 [AVP] activates AVPR1B.
- AVPR1B activates 103801589 [GNAQ]/103800863 [GNA11].
- 14,15-EET/11,12-EET/8,9-EET activates KCNMB1/KCNMB2/KCNMB4.

Genes
- ADRA1A (103802825): alpha-1A adrenergic receptor [K04135]
- ADRA1B (103809490): alpha-1B adrenergic receptor [K04136]
- ADRA1D (103810650): alpha-1D adrenergic receptor [K04137]
- AGT (103803245): angiotensinogen [K09821]
- AGTR1 (103811509): type-1 angiotensin II receptor [K04166]
- EDN1 (103807767): endothelin-1 [K16366]
- 103798009: endothelin-2-like [K16367]
- EDNRA (103801042): endothelin-1 receptor isoform X1 [K04197]
- 103801608: vasotocin-neurophysin VT [K05242]
- AVPR1B (103804908): vasopressin V1b receptor [K04227]
- 103801589: guanine nucleotide-binding protein G(q) subunit alpha-like [K04634]
- 103800863: guanine nucleotide-binding protein subunit alpha-11 [K04635]
- PLA2G12A (103800808): group XIIA secretory phospholipase A2 [K01047; EC 3.1.1.4]
- 103802698: group 10 secretory phospholipase A2-like [K01047; EC 3.1.1.4]
- PLA2G10 (103804433): group 10 secretory phospholipase A2 [K01047; EC 3.1.1.4]
- PLA2G12B (103805668): group XIIB secretory phospholipase A2-like protein [K01047; EC 3.1.1.4]
- 103805714: group IIE secretory phospholipase A2-like [K01047; EC 3.1.1.4]
- PLA2G2D (103805715): group IID secretory phospholipase A2 [K01047; EC 3.1.1.4]
- 103806782: phospholipase A2, membrane associated-like [K01047; EC 3.1.1.4]
- PLA2G1B (103811956): phospholipase A2 [K01047; EC 3.1.1.4]
- 103800283: cytosolic phospholipase A2 epsilon-like [K16342; EC 3.1.1.4]
- PLA2G4F (103801365): cytosolic phospholipase A2 zeta [K16342; EC 3.1.1.4]
- 103801366: cytosolic phospholipase A2 epsilon-like [K16342; EC 3.1.1.4]
- 103801367: cytosolic phospholipase A2 epsilon-like [K16342; EC 3.1.1.4]
- 103801370: cytosolic phospholipase A2 epsilon-like [K16342; EC 3.1.1.4]
- PLA2G4B (103804138): cytosolic phospholipase A2 beta [K16342; EC 3.1.1.4]
- PLA2G4A (103805177): cytosolic phospholipase A2 [K16342; EC 3.1.1.4]
- PLA2G6 (103804860): 85/88 kDa calcium-independent phospholipase A2 [K16343; EC 3.1.1.4]
- KCNMB1 (103802614): calcium-activated potassium channel subunit beta-1 [K04937]
- KCNMB2 (103801249): calcium-activated potassium channel subunit beta-2 [K04938]
- KCNMB4 (103797912): calcium-activated potassium channel subunit beta-4 [K04941]
- CACNA1C (103806638): LOW QUALITY PROTEIN: voltage-dependent L-type calcium channel subunit alpha-1C [K04850]
- CACNA1D (103802711): LOW QUALITY PROTEIN: voltage-dependent L-type calcium channel subunit alpha-1D [K04851]
- CACNA1S (103797159): voltage-dependent L-type calcium channel subunit alpha-1S [K04857]
- 103799168: LOW QUALITY PROTEIN: calmodulin-A-like [K02183]
- 103803500: calmodulin [K02183]
- CALML4 (103804201): calmodulin-like protein 4 [K02183]
- CALM2 (103807630): calmodulin [K02183]
- 103804271: myosin light chain kinase, smooth muscle isoform X1 [K00907; EC 2.7.11.18]
- MYLK2 (103805203): myosin light chain kinase 2, skeletal/cardiac muscle [K00907; EC 2.7.11.18]
- MYLK3 (103807396): myosin light chain kinase 3 [K00907; EC 2.7.11.18]
- MYLK4 (103810948): myosin light chain kinase family member 4 [K00907; EC 2.7.11.18]
- 103800827: myosin regulatory light polypeptide 9 isoform X1 [K12755]
- MYH10 (103803830): myosin-10 [K10352]
- MYH11 (103808024): myosin-11 isoform X1 [K10352]
- 103812187: myosin-9 [K10352]
- PLCB1 (103801603): 1-phosphatidylinositol 4,5-bisphosphate phosphodiesterase beta-1 [K05858; EC 3.1.4.11]
- PLCB4 (103807029): 1-phosphatidylinositol 4,5-bisphosphate phosphodiesterase beta-4 isoform X1 [K05858; EC 3.1.4.11]
- PLCB2 (103809295): LOW QUALITY PROTEIN: 1-phosphatidylinositol 4,5-bisphosphate phosphodiesterase beta-2 [K05858; EC 3.1.4.11]
- 103800315: LOW QUALITY PROTEIN: inositol 1,4,5-trisphosphate receptor type 1-like [K04958]
- 103805612: inositol 1,4,5-trisphosphate receptor type 2 [K04959]
- 103804766: LOW QUALITY PROTEIN: inositol 1,4,5-trisphosphate receptor type 3-like [K04960]
- 103804704: protein kinase [K02677; EC 2.7.11.13]

Name of this pathway: Vascular smooth muscle contraction - Acanthisitta chloris (rifleman)
KEGG pathway achl04270
Class: Organismal Systems > Circulatory system
